# RNA processing > RNA modification > tRNA maturation > A-to-I RNA editing > TAD2-TAD3 tRNA adenosine deaminase complex > component TAD3

Organism: Physcomitrium patens
Source: MapMan bin assignment (MapMan store resource 542)

Genes assigned to this bin (1):
- pp3c5_5220v3.1

Identifier: 16.2.4.10.2.2
Parent bin: RNA processing > RNA modification > tRNA maturation > A-to-I RNA editing > TAD2-TAD3 tRNA adenosine deaminase complex
